Purine nucleoside salvage in Cloacibacterium normanense

Class: Purine metabolism. Proteins placed by automatic annotation (unreviewed entries).

Other members. Genes: BHF72_0237 (A0A1E5UCT0)
